Cell wall biosynthesis in Lachnospiraceae nov ERR1204064
Subsystem of AGORA2 Lachnospiraceae nov ERR1204064, a genome-scale metabolic model of Lachnospiraceae nov ERR1204064, version 2.01. It holds 29 reactions and 20 genes.
Reactions are grouped by the subsystem they have in other AGORA2 strains.

1. CDP-glycerol polyglycerophosphate glycerophosphotransferase (CDPGLYCGPT)
   N-Acetyl-beta-D-mannosaminyl-1,4-N-acetyl-D- glucosaminyldiphosphoundecaprenol + 45 CDPglycerol ⇌ 45 CMP + 45 H+ + Prenol-45n teichoic acid  (cytoplasm)

2. D-alanine-polyphosphoribitol ligase (ALAPGPL)
   45 D-alanine + 45 ATP + Prenol-45n teichoic acid → 45 AMP + 45 H2O + 45 Diphosphate + Prenol-45n teichoic acid-alanine substituted  (cytoplasm)

3. Teichoic acid D-alanine substituted export (TECAAE)
   Peptidoglycan polymer (n-1 subunits) + Prenol-45n teichoic acid-alanine substituted ⇌ glycerol teichoic acid (n=45), linked, D-ala substituted + Undecaprenyl phosphate  (cytoplasm)
   Genes: ERR1204064.contigs.RAST.CDS.3125 and (ERR1204064.contigs.RAST.CDS.2073 or ERR1204064.contigs.RAST.CDS.3123)

4. UDP-N-acetylglucosamine:undecaprenylphosphate N-acetylglucosamine -1-phosphate transferase (ACGAMT), EC 2.7.8.33
   UDP-N-acetyl-alpha-D-glucosamine(2-) + Undecaprenyl phosphate → UMP + Undecaprenyl diphospho N-acetyl-glucosamine  (cytoplasm)

5. Minor teichoic acid synthesis (n=30) (TECA4S)
   H2O + 30 UDP-N-acetyl-D-galactosamine(2-) + 30 UDPglucose ⇌ minor teichoic acid (acetylgalactosamine glucose phosphate, n=30) + 30 UDP + 30 UMP  (cytoplasm)

6. phospho-N-acetylmuramoyl-pentapeptide-transferase (gamma-glutamate) (PAPPT2), EC 2.7.8.13
   UDP-N-acetylmuramoyl-L-alanyl-gamma-D-glutamyl-L-lysyl-D-alanyl-D-alanine + Undecaprenyl phosphate → Undecaprenyl-diphospho-N-acetylmuramoyl-L-alanyl-gamma-D-glutamyl-L-lysyl-D-alanyl-D-alanine + UMP  (cytoplasm)
   Genes: ERR1204064.contigs.RAST.CDS.809

7. UDP-N-acetylglucosamine-N-acetylmuramyl-(pentapeptide)pyrophosphoryl-undecaprenol N-acetylglucosamine transferase (UAGPT2), EC 2.4.1.227
   Undecaprenyl-diphospho-N-acetylmuramoyl-L-alanyl-gamma-D-glutamyl-L-lysyl-D-alanyl-D-alanine + UDP-N-acetyl-alpha-D-glucosamine(2-) → H+ + Undecaprenyl-diphospho-N-acetylmuramoyl-(N-acetylglucosamine)-L-alanyl-gamma-D-glutamyl-L-lysyl-D-alanyl-D-alanine + UDP  (cytoplasm)
   Genes: ERR1204064.contigs.RAST.CDS.945

8. glutamine synthetase (uaaGgla) (GLNSP2), EC 6.3.1.2
   ATP + Ammonium + Undecaprenyl-diphospho-N-acetylmuramoyl-(N-acetylglucosamine)-L-alanyl-gamma-D-glutamyl-L-lysyl-D-alanyl-D-alanine → ADP + H+ + phosphate + Undecaprenyl-diphospho-N-acetylmuramoyl-(N-acetylglucosamine)-L-alanyl-D-isoglutaminyl-L-lysyl-D-alanyl-D-alanine  (cytoplasm)
   Genes: ERR1204064.contigs.RAST.CDS.2751

9. phospho-N-acetylmuramoyl-pentapeptide-transferase (meso-2,6-diaminopimelate) (PAPPT3), EC 2.7.8.13
   Undecaprenyl phosphate + UDP-N-acetylmuramoyl-L-alanyl-D-glutamyl-meso-2,6-diaminopimeloyl-D-alanyl-D-alanine → Undecaprenyl-diphospho-N-acetylmuramoyl-L-alanyl-D-glutamyl-meso-2,6-diaminopimeloyl-D-alanyl-D-alanine + UMP  (cytoplasm)
   Genes: ERR1204064.contigs.RAST.CDS.809

10. UDP-N-acetylglucosamine-N-acetylmuramyl-(pentapeptide)pyrophosphoryl-undecaprenol N-acetylglucosamine transferase (UAGPT3), EC 2.4.1.227
   UDP-N-acetyl-alpha-D-glucosamine(2-) + Undecaprenyl-diphospho-N-acetylmuramoyl-L-alanyl-D-glutamyl-meso-2,6-diaminopimeloyl-D-alanyl-D-alanine → H+ + Undecaprenyl-diphospho-N-acetylmuramoyl-(N-acetylglucosamine)-L-ala-D-glu-meso-2,6-diaminopimeloyl-D-ala-D-ala + UDP  (cytoplasm)
   Genes: ERR1204064.contigs.RAST.CDS.945

11. glutamine synthetase (uaagmda) (GLNSP3), EC 6.3.1.2
   ATP + Ammonium + Undecaprenyl-diphospho-N-acetylmuramoyl-(N-acetylglucosamine)-L-ala-D-glu-meso-2,6-diaminopimeloyl-D-ala-D-ala → ADP + H+ + phosphate + Undecaprenyl-diphospho-N-acetylmuramoyl-(N-acetylglucosamine)-L-alanyl-D-glutaminyl-meso-2,6-diaminopimeloyl-D-alanyl-D-alanine  (cytoplasm)
   Genes: ERR1204064.contigs.RAST.CDS.2751

12. Peptidoglycan subunit synthesis (PEPGLY)
   Peptidoglycan polymer (n-1 subunits) + H+ + Undecaprenyl-diphospho-N-acetylmuramoyl-(N-acetylglucosamine)-L-ala-D-glu-meso-2,6-diaminopimeloyl-D-ala-D-ala → Peptidoglycan polymer (n subunits) + CO2 + Undecaprenyl diphosphate  (cytoplasm)
   Genes: ERR1204064.contigs.RAST.CDS.3475

13. undecaprenyl-diphosphatase (UDCPDP), EC 3.6.1.27
   H2O + Undecaprenyl diphosphate → H+ + phosphate + Undecaprenyl phosphate  (cytoplasm)
   Genes: ERR1204064.contigs.RAST.CDS.1570

14. Teichoic acid glucose substituted export (TECAGE)
   Peptidoglycan polymer (n-1 subunits) + Prenol-45n teichoic acid-glucose substituted ⇌ glycerol teichoic acid (n=45), linked, glucose substituted + Undecaprenyl phosphate  (cytoplasm)
   Genes: ERR1204064.contigs.RAST.CDS.3125 and (ERR1204064.contigs.RAST.CDS.2073 or ERR1204064.contigs.RAST.CDS.3123)

15. Teichoic acid unsubstituted export (TECAUE)
   Peptidoglycan polymer (n-1 subunits) + Prenol-45n teichoic acid ⇌ glycerol teichoic acid (n=45), linked, unsubstituted + Undecaprenyl phosphate  (cytoplasm)
   Genes: ERR1204064.contigs.RAST.CDS.3125 and (ERR1204064.contigs.RAST.CDS.3123 or ERR1204064.contigs.RAST.CDS.2073)

16. Polyglycerol-phosphate alpha-glucosyltransferase (PGPGT)
   Prenol-45n teichoic acid + 45 UDPglucose ⇌ 45 H+ + Prenol-45n teichoic acid-glucose substituted + 45 UDP  (cytoplasm)

17. glucosamine-1-phosphate N-acetyltransferase (G1PACT), EC 2.3.1.157
   Acetyl-CoA + D-Glucosamine 1-phosphate → N-Acetyl-D-glucosamine 1-phosphate + CoA + H+  (cytoplasm)
   Genes: ERR1204064.contigs.RAST.CDS.3921 and unknown gene

18. glutamine synthetase (uaaAgld) (GLNSP1), EC 6.3.1.2
   ATP + Ammonium + Undecaprenyl-diphospho-N-acetylmuramoyl-(N-acetylglucosamine)-L-alanyl-D-glutamyl-L-lysyl-D-alanyl-D-alanine → ADP + H+ + phosphate + Undecaprenyl-diphospho-N-acetylmuramoyl-(N-acetylglucosamine)-L-alanyl-D-glutaminyl-L-lysyl-D-alanyl-D-alanine  (cytoplasm)
   Genes: ERR1204064.contigs.RAST.CDS.2751

19. Hexadecanoyl(palmitoyl)-glycerol-3-phosphate O-acyltransferase (HDG3PACT)
   Glycerol 3-phosphate + fa6coa,Iso-C16:0 CoA Isohexadecanoyl-CoA ⇌ 1-hexadecanoyl-sn-glycerol 3-phosphate + CoA  (cytoplasm)
   Genes: ERR1204064.contigs.RAST.CDS.3891 and ERR1204064.contigs.RAST.CDS.1168

20. phosphoglucosamine mutase (PGAMT), EC 5.4.2.10
   D-Glucosamine 1-phosphate ⇌ D-Glucosamine 6-phosphate  (cytoplasm)
   Genes: ERR1204064.contigs.RAST.CDS.1623 or ERR1204064.contigs.RAST.CDS.3119

21. Stearoyl-glycerol-3-phosphate O-acyltransferase (SGAT)
   Glycerol 3-phosphate + Stearoyl-CoA (n-C18:0CoA) → 1-octadecanoyl-sn-glycerol 3-phosphate + CoA  (cytoplasm)
   Genes: ERR1204064.contigs.RAST.CDS.3891 and ERR1204064.contigs.RAST.CDS.1168

22. Tetradecanoyl-CoA(myristoyl)-glycerol-3-phosphate O-acyltransferase (TDG3PACT)
   Glycerol 3-phosphate + Tetradecanoyl-CoA (n-C14:0CoA) ⇌ 1-tetradecanoyl-sn-glycerol 3-phosphate + CoA  (cytoplasm)
   Genes: ERR1204064.contigs.RAST.CDS.3891 and ERR1204064.contigs.RAST.CDS.1168

23. DTDP-4-Dehydrorhamnose 3, 5-Epimerase (TDPDRE), EC 5.1.3.13
   dTDP-4-dehydro-6-deoxy-alpha-D-glucose(2-) → dTDP-4-dehydro-6-deoxy-L-mannose(2-)  (cytoplasm)
   Genes: ERR1204064.contigs.RAST.CDS.3126 or ERR1204064.contigs.RAST.CDS.2070

24. UDP-N-acetylenolpyruvoylglucosamine reductase (UAPGR), EC 1.1.1.158
   H+ + NADPH + UDP-N-acetyl-3-O-(1-carboxyvinyl)-D-glucosamine → NADP+ + UDP-N-acetylmuramate  (cytoplasm)
   Genes: ERR1204064.contigs.RAST.CDS.437

25. UDP-N-acetylmuramoyl-L-alanine synthetase (UAMAS), EC 6.3.2.8
   L-alanine + ATP + UDP-N-acetylmuramate → ADP + H+ + phosphate + UDP-N-acetylmuramoyl-L-alanine  (cytoplasm)
   Genes: ERR1204064.contigs.RAST.CDS.1644

26. UDP-N-acetylmuramoyl-L-alanyl-D-glutamate synthetase (UAMAGS), EC 6.3.2.9
   ATP + D-Glutamate + UDP-N-acetylmuramoyl-L-alanine → ADP + H+ + phosphate + UDP-N-acetylmuramoyl-L-alanyl-D-glutamate  (cytoplasm)
   Genes: ERR1204064.contigs.RAST.CDS.2627

27. UDP-N-acetylmuramoyl-L-alanyl-D-glutamyl-meso-2,6-diaminopimelate synthetase (UAAGDS), EC 6.3.2.13
   meso-2,6-Diaminoheptanedioate + ATP + UDP-N-acetylmuramoyl-L-alanyl-D-glutamate → ADP + H+ + phosphate + UDP-N-acetylmuramoyl-L-alanyl-D-gamma-glutamyl-meso-2,6-diaminopimelate  (cytoplasm)
   Genes: ERR1204064.contigs.RAST.CDS.3761

28. UDP-N-acetylmuramoyl-L-alanyl-D-glutamyl-meso-2,6-diaminopimeloyl-D-alanyl-D-alanine synthetase (UGMDDS), EC 6.3.2.15
   D-Alanyl-D-alanine + ATP + UDP-N-acetylmuramoyl-L-alanyl-D-gamma-glutamyl-meso-2,6-diaminopimelate → ADP + H+ + phosphate + UDP-N-acetylmuramoyl-L-alanyl-D-glutamyl-meso-2,6-diaminopimeloyl-D-alanyl-D-alanine  (cytoplasm)

29. Undecaprenyl diphosphate synthase (UDCPDPS), EC 2.5.1.31
   Farnesyl diphosphate + 8 Isopentenyl diphosphate → 8 Diphosphate + Undecaprenyl diphosphate  (cytoplasm)
   Genes: ERR1204064.contigs.RAST.CDS.876

Genes: ERR1204064.contigs.RAST.CDS.3921, ERR1204064.contigs.RAST.CDS.2751, ERR1204064.contigs.RAST.CDS.3891, ERR1204064.contigs.RAST.CDS.1168, ERR1204064.contigs.RAST.CDS.809, ERR1204064.contigs.RAST.CDS.3475, ERR1204064.contigs.RAST.CDS.1623, ERR1204064.contigs.RAST.CDS.3119, ERR1204064.contigs.RAST.CDS.3126, ERR1204064.contigs.RAST.CDS.2070, ERR1204064.contigs.RAST.CDS.3125, ERR1204064.contigs.RAST.CDS.2073, ERR1204064.contigs.RAST.CDS.3123, ERR1204064.contigs.RAST.CDS.3761, ERR1204064.contigs.RAST.CDS.945, ERR1204064.contigs.RAST.CDS.2627, ERR1204064.contigs.RAST.CDS.1644, ERR1204064.contigs.RAST.CDS.437, ERR1204064.contigs.RAST.CDS.1570, ERR1204064.contigs.RAST.CDS.876